# Glycerolipid metabolism - Staphylococcus ursi
KEGG pathway surs00561
Organism: Staphylococcus ursi (Prokaryotes > Bacteria > Bacilli > Staphylococcus)
Projected from a reference pathway through KEGG orthologs, so not all of it need apply to this organism.
Only part of this genome's gene assignments is listed here.
Class: Metabolism > Lipid metabolism

## Reactions
Glycerol => sn-Glycerol 3-phosphate. ATP + Glycerol <=> ADP + sn-Glycerol 3-phosphate (R00847, EC 2.7.1.30). Catalysed by glycerol kinase: glpK (GZH82_08295).
Diglucosyldiacylglycerol => Glycerophosphoglycoglycerolipid. Phosphatidylglycerol + Diglucosyldiacylglycerol <=> 1,2-Diacyl-sn-glycerol + Glycerophosphoglycoglycerolipid (R05081, EC 2.7.8.20). Catalysed by lipoteichoic acid synthase: ltaS (GZH82_11180).
alpha-Kojibiosyldiacylglycerol => Glycerophosphoglycoglycerolipid. Phosphatidylglycerol + alpha-Kojibiosyldiacylglycerol <=> 1,2-Diacyl-sn-glycerol + Glycerophosphoglycoglycerolipid (R10849, EC 2.7.8.20). Catalysed by lipoteichoic acid synthase: ltaS.
